Carbohydrate-active enzymes of one genome, by CAZy family (locus or protein name [GenBank protein]).
Glycoside Hydrolases (GH) in 43 proteins; GlycosylTransferases (GT) in 81 proteins; Carbohydrate Esterases (CE) in 2 proteins; Auxiliary Activitys (AA) in 2 proteins; Carbohydrate-Binding Modules (CBM) in 13 proteins

GH5
  CAGL0M08756g [CAG62702.1]
  CAGL0I00484g [CAG60211.1]
  CAGL0H10120g [CAG60170.1]
  CAGL0L09493g [CAG62156.1]
  CAGL0G09515g [CAG59700.1]
GH13+GH133
  glycogen-debranching enzyme (GDE;CgGDE;CAGL0G09977g) [CAG59721.1]
GH15
  CAGL0G02717g [CAY05369.1]
GH16
  CAGL0I10054g [CAY05172.1]
  CAGL0F04873g [CAY05171.1]
  CAGL0G09449g (Crh1) [CAG59698.1]
GH17
  CAGL0M13805g [CAG62924.1]
  CAGL0G00308g [CAG59305.1]
  CAGL0G00220g [CAY05229.1]
  CAGL0A01474g [CAG57724.1]
  CAGL0E02915g [CAG58735.1]
GH18
  CAGL0A02904g [CAG57785.1]
GH18+CBM19
  CAGL0M09779g [CAG62749.1]
GH31
  CAGL0K06963g [CAG61487.1]
GH37
  CAGL0M10439g [CAG62779.1]
  CAGL0C04323g [CAG58270.1]
GH38
  CAGL0E05148g [CAG58831.1]
GH47
  CAGL0F01771g [CAG58973.1]
  CAGL0F09053g [CAY33077.1]
  CAGL0M00528g [CAY09759.1]
GH63
  CAGL0A01452g [CAG57723.1]
GH65
  CAGL0K05137g [CAG61411.1]
GH72
  CAGL0F03883g [CAG59063.1]
  CAGL0E01595g [CAG58677.1]
  CAGL0F01287g [CAG58954.1]
GH72+CBM43
  CAGL0G00286g (Gas1) [CAG59304.1]
  CAGL0M13849g (Gas2) [CAG62926.1]
  CAGL0G01056g (Gas3) [CAG59334.1]
GH76
  CAGL0L01727g [CAG61815.1]
  CAGL0M05049g [CAG62543.1]
GH81
  CAGL0M04565g [CAG62522.1]
GH132
  CAGL0G08668g [CAG59666.1]
GHnc
  CAGL0H00682g [CAG59759.1]
  CAGL0H01661g [CAG59804.1]
  CAGL0B00616g [CAG57897.1]
GT1+GT1
  CAGL0E04180g + CAGL0D06270g [CAG58788.1]
GT2
  CAGL0I04818g [CAG60396.1]
  CAGL0E06028g [CAG58870.1]
  CAGL0J11506g [CAG61164.1]
  CAGL0I04840g [CAG60397.1]
  CAGL0B04389g [CAG58061.1]
  CAGL0G09955g [CAG59720.1]
GT3
  CAGL0K10626g [CAG61642.1]
  CAGL0F04719g [CAG59100.1]
GT4
  CAGL0F03597g [CAG59050.1]
  CAGL0M05731g [CAG62571.1]
  CAGL0D01122g [CAG58374.1]
GT8
  CAGL0I09922g [CAG60616.1]
  CAGL0H02695g [CAY34852.1]
GT15
  CAGL0H07403g [CAG60052.1]
  CAGL0M06787g [CAG62618.1]
  CAGL0M05841g [CAG62576.1]
  CAGL0M07381g [CAG62645.1]
  CAGL0B04565g [CAG58069.1]
  CAGL0I04378g [CAG60376.1]
  CAGL0M05489g [CAG62561.1]
GT20
  CAGL0J09812g [CAG61087.1]
  CAGL0G05335g [CAG59519.1]
  CAGL0J06468g [CAG60938.1]
  CAGL0H02387g [CAG59832.1]
GT22
  CAGL0K05005g [CAG61405.1]
  CAGL0M10769g [CAG62793.1]
  CAGL0K09548g [CAG61598.1]
  CAGL0F07843g [CAG59233.1]
GT24
  CAGL0E05412g [CAG58843.1]
GT32
  CAGL0M05621g [CAG62566.1]
  CAGL0A01738g [CAG57734.1]
  CAGL0M07315g [CAG62642.1]
  CAGL0F00297g [CAG58911.1]
GT33
  CAGL0K12342g [CAG61715.1]
GT34
  CAGL0G07491g [CAG59614.1]
  CAGL0K11231g [CAG61666.1]
GT35
  CAGL0F04895g [CAG59108.1]
GT39
  CAGL0M00220g [CAG62330.1]
  CAGL0J11044g [CAG61143.1]
  CAGL0F00759g [CAG58931.1]
  CAGL0L07216g [CAG62061.1]
  CAGL0K00979g [CAG61228.1]
  CAGL0J08734g [CAG61039.1]
  CAGL0L07172g [CAG62059.1]
GT48
  Fks1 (CAGL0G01034g) [CAG59333.1]
  CAGL0M13827g [CAG62925.1]
  Fks2 (CAGL0K04037g) [CAG61362.1]
GT50
  CAGL0B03905g [CAG58040.1]
GT57
  CAGL0L10450g [CAG62195.1]
  CAGL0E02629g [CAG58722.1]
GT58
  CAGL0A04587g [CAG57860.1]
GT59
  CAGL0L06556g [CAG62030.1]
GT62
  CAGL0B02321g [CAG57971.1]
  CAGL0L12804g [CAG62299.1]
  CAGL0L01331g [CAG61801.1]
GT66
  CAGL0A00209g [CAG57672.1]
GT71
  CAGL0I04532g [CAG60383.1]
  CAGL0C03916g [CAG58252.1]
  CAGL0C04048g (MNT3Ap) [CAG58258.1]
  CAGL0H09262g [CAG60135.1]
  CAGL0C03894g [CAG58251.1]
  CAGL0C04026g [CAG58257.1]
  CAGL0C03982g [CAG58255.1]
  CAGL0M02871g [CAG62447.1]
  CAGL0H09240g [CAG60134.1]
  CAGL0B03003g (fragment) [CAG58003.1]
  CAGL0C03960g [CAG58254.1]
  CAGL0C03938g [CAG58253.1]
  CAGL0G04279g [CAG59474.1]
  CAGL0C04004g [CAG58256.1]
  CAGL0L08096g [CAG62098.1]
GT76
  CAGL0C04235g [CAG58266.1]
GT91
  CAGL0D00286g [CAG58337.1]
  CAGL0B02882g [CAG57997.1]
  CAGL0B02904g [CAG57998.1]
  CAGL0B02926g [CAG57999.1]
  CAGL0B02970g [CAG58001.1]
  CAGL0B02948g [CAG58000.1]
  CAGL0K12980g [CAG61744.1]
GTnc
  CAGL0D06710g [CAG58608.1]
CE4
  CAGL0D06490g [CAG58598.1]
  CAGL0E03432g (fragment) [CAG58755.1]
AA6
  CAGL0K11858g [CAG61694.1]
  CAGL0H10032g [CAG60166.1]
CBM18+GH16
  CAGL0J08910g (Crr1) [CAG61047.1]
  CAGL0C02211g (Utr2) [CAG58178.1]
CBM21
  CAGL0F04917g [CAG59109.1]
  CAGL0L00803g [CAG61779.1]
  CAGL0J02904g [CAG60779.1]
  CAGL0H04037g [CAG59903.1]
CBM48
  CAGL0K09350g [CAG61589.1]
  CAGL0G05830g [CAG59542.1]
CBM48+GH13
  α-amylase (CAGL0M03377g) [CAG62470.1]

Together, these records describe Nakaseomyces glabratus CBS 138.